(S)-allantoin degradation in Mycolicibacterium hassiacum DSM 44199

Class: Nitrogen metabolism. Proteins placed by automatic annotation (unreviewed entries).

Sub-pathway: (S)-ureidoglycolate from allantoate (aminidohydrolase route)
Step 1 of 1: allantoicase (EC 3.5.3.4). Genes: alc (C731_3674, K5BDG8)
  allantoate + H2O = (S)-ureidoglycolate + urea [RHEA:11016]
